Phenylalanine metabolism - Leptolyngbya sp. NIES-3755
KEGG pathway len00360
Organism: Leptolyngbya sp. NIES-3755 (Prokaryotes > Bacteria > Cyanobacteriota > Leptolyngbya)
Genes are placed on KEGG's reference pathway by orthology. The organism may not use every step.
Class: Metabolism > Amino acid metabolism

Reactions
  Phenylpyruvate <=> L-Phenylalanine. L-Phenylalanine + 2-Oxoglutarate <=> Phenylpyruvate + L-Glutamate (R00694, EC 2.6.1.1, 2.6.1.9). Catalysed by aspartate aminotransferase: LEP3755_41790; histidinol-phosphate aminotransferase: LEP3755_23550, LEP3755_18220.
  Phenylpyruvate => 2-Hydroxyphenylacetate. Phenylpyruvate + Oxygen <=> 2-Hydroxyphenylacetate + CO2 (R01372, EC 1.13.11.27). Catalysed by 4-hydroxyphenylpyruvate dioxygenase: LEP3755_08850.
  Phenylpyruvate <=> 2-Hydroxy-3-phenylpropenoate (R01378, EC 5.3.2.1). Catalysed by phenylpyruvate tautomerase: LEP3755_14590.
  2-Phenylacetamide => Phenylacetic acid. 2-Phenylacetamide + H2O <=> Phenylacetic acid + Ammonia (R02540, EC 3.5.1.4). Catalysed by amidase: LEP3755_42340, LEP3755_04070.
